AMP biosynthesis via de novo pathway in Bryocella elongata

Class: Purine metabolism. Proteins placed by automatic annotation (unreviewed entries).

Sub-pathway: AMP from IMP
Step 1 of 2: adenylosuccinate synthase (EC 6.3.4.4). Genes: purA (SAMN05421819_3864, A0A1H6BMW8)
  IMP + L-aspartate + GTP = N(6)-(1,2-dicarboxyethyl)-AMP + GDP + phosphate + 2 H(+) [RHEA:15753]
Step 2 of 2: adenylosuccinate lyase (EC 4.3.2.2). Genes: SAMN05421819_0165 (A0A1H5SE75)
  N(6)-(1,2-dicarboxyethyl)-AMP = fumarate + AMP [RHEA:16853]
  (2S)-2-[5-amino-1-(5-phospho-beta-D-ribosyl)imidazole-4-carboxamido]succinate = 5-amino-1-(5-phospho-beta-D-ribosyl)imidazole-4-carboxamide + fumarate [RHEA:23920]
